Organism: Chenopodium quinoa
Source: MapMan bin assignment (MapMan store resource 546)

Adenosine (12):
aur62007039-ra, aur62008171-ra, aur62011861-ra, aur62019903-ra, aur62021146-ra, aur62024704-ra, aur62027347-ra, aur62028748-ra, aur62029932-ra, aur62031391-ra, aur62040133-ra, aur62044439-ra

N6-methyladenosine reading (10):
aur62002582-ra, aur62020743-ra, aur62027970-ra, aur62028252-ra, aur62030004-ra, aur62032059-ra, aur62032472-ra, aur62032688-ra, aur62040897-ra, aur62042625-ra

N6-methyladenosine demethylation (4):
aur62006047-ra, aur62033696-ra, aur62035581-ra, aur62036781-ra

N6-methylated AMP degradation (2):
aur62012674-ra aur62021982-ra

MapMan bin: RNA processing > RNA modification > mRNA methylation
Identifier: 16.2.5
Parent bin: RNA processing > RNA modification
Child terms with annotated genes: RNA processing > RNA modification > mRNA methylation > adenosine N6-methylation (12); RNA processing > RNA modification > mRNA methylation > N6-methyladenosine methylation reading (10); RNA processing > RNA modification > mRNA methylation > N6-methyladenosine demethylation (4); RNA processing > RNA modification > mRNA methylation > N6-methylated AMP degradation (2)
